Peroxisome - Burkholderia humptydooensis FDAARGOS_899
KEGG pathway bhg04146
Organism: Burkholderia humptydooensis FDAARGOS_899 (Prokaryotes > Bacteria > Betaproteobacteria > Burkholderia)
Genes are placed on KEGG's reference pathway by orthology. The organism may not use every step.
Class: Cellular Processes > Transport and catabolism

Peroxisomes are essential organelles that play a key role in redox signalling and lipid homeostasis. They contribute to many crucial metabolic processes such as fatty acid oxidation, biosynthesis of ether lipids and free radical detoxification. The biogenesis of peroxisomes starts with the early peroxins PEX3, PEX16 and PEX19 and proceeds via several steps. The import of membrane proteins into peroxisomes needs PEX19 for recognition, targeting and insertion via docking at PEX3. Matrix proteins in the cytosol are recognized by peroxisomal targeting signals (PTS) and transported to the docking complex at the peroxisomal membrane. Peroxisomes' deficiencies lead to severe and often fatal inherited peroxisomal disorders (PD). PDs are usually classified in two groups. The first group is disorders of peroxisome biogenesis which include Zellweger syndrome, and the second group is single peroxisomal enzyme deficiencies.

Genes:
  I6G56_01815: CoA transferase [K01796; EC 5.1.99.4]
  I6G56_02375: phytanoyl-CoA dioxygenase family protein [K00477; EC 1.14.11.18]
  I6G56_05390: AMP-binding protein [K01897; EC 6.2.1.3]
  I6G56_07520: AMP-binding protein [K01897; EC 6.2.1.3]
  I6G56_09755: AMP-binding protein [K01897; EC 6.2.1.3]
  I6G56_18005: long-chain fatty acid--CoA ligase [K01897; EC 6.2.1.3]
  I6G56_28285: AMP-binding protein [K01897; EC 6.2.1.3]
  icd (I6G56_05575): NADP-dependent isocitrate dehydrogenase [K00031; EC 1.1.1.42]
  I6G56_03120: hydroxymethylglutaryl-CoA lyase [K01640; EC 4.1.3.4]
  I6G56_01855: catalase family peroxidase [K03781; EC 1.11.1.6]
  I6G56_29575: catalase [K03781; EC 1.11.1.6]
  sodC (I6G56_06080): superoxide dismutase [Cu-Zn] [K04565; EC 1.15.1.1]
  sodB (I6G56_05470): superoxide dismutase [Fe] [K04564; EC 1.15.1.1]
